Organism: Utricularia gibba
Source: MapMan bin assignment (PLAZA 5.0)

Genes assigned to this bin (1):
- unitig_46.g18772

MapMan bin: Protein homeostasis > proteolysis > serine-type peptidase activities > chloroplast Clp-type protease complex > plant-specific stabilizing component ClpT
Identifier: 19.4.2.9.3
Parent bin: Protein homeostasis > proteolysis > serine-type peptidase activities > chloroplast Clp-type protease complex
